# Lysine degradation - Methanocorpusculum labreanum
KEGG pathway mla00310
Organism: Methanocorpusculum labreanum (Prokaryotes > Archaea > Methanobacteriota > Methanocorpusculum)
Derived from the reference map by orthology, which does not show that the pathway is active here.
Class: Metabolism > Amino acid metabolism

## Reactions
- 5-Oxopentanoate <=> Glutarate. 5-Oxopentanoate + NAD+ + H2O <=> Glutarate + NADH + H+ (R02401, EC 1.2.1.20). Catalysed by succinate-semialdehyde dehydrogenase / glutarate-semialdehyde dehydrogenase: Mlab_0828.
- Acetoacetyl-CoA => Acetyl-CoA. 2 Acetyl-CoA <=> CoA + Acetoacetyl-CoA (R00238, EC 2.3.1.9). Catalysed by acetyl-CoA C-acetyltransferase: Mlab_1626.
- Enzyme N6-(dihydrolipoyl)lysine => Enzyme N6-(lipoyl)lysine. Enzyme N6-(dihydrolipoyl)lysine + NAD+ <=> Enzyme N6-(lipoyl)lysine + NADH + H+ (R07618, EC 1.8.1.4). Catalysed by dihydrolipoyl dehydrogenase: Mlab_1355.
- L-Lysine <=> (3S)-3,6-Diaminohexanoate (R00461, EC 5.4.3.2). Catalysed by lysine 2,3-aminomutase: Mlab_0343, Mlab_0345.
- 4-Trimethylammoniobutanal => 4-Trimethylammoniobutanoate. 4-Trimethylammoniobutanal + NAD+ + H2O <=> 4-Trimethylammoniobutanoate + NADH + H+ (R03283, EC 1.2.1.3). Catalysed by aldehyde dehydrogenase (NAD+): Mlab_0388.
